Organism: [Borrelia] maritima. Proteins placed by automatic annotation (unreviewed entries).

Member: phosphatidylglycerol--prolipoprotein diacylglyceryl transferase (EC 2.5.1.145). Genes: lgt (DB723_01770, A0A5J6WCP5)
  L-cysteinyl-[prolipoprotein] + a 1,2-diacyl-sn-glycero-3-phospho-(1'-sn-glycerol) = an S-1,2-diacyl-sn-glyceryl-L-cysteinyl-[prolipoprotein] + sn-glycerol 1-phosphate + H(+) [RHEA:56712]

Pathway: lipoprotein biosynthesis (diacylglyceryl transfer) (protein modification) in [Borrelia] maritima.
